Organism: Caldithrix abyssi DSM 13497. Proteins placed by automatic annotation (unreviewed entries).

Sub-pathway: UMP from uracil
Step 1 of 1: uracil phosphoribosyltransferase (EC 2.4.2.9). Genes: upp (Calab_1235, H1XXY6)
  UMP + diphosphate = 5-phospho-alpha-D-ribose 1-diphosphate + uracil [RHEA:13017]

Sub-pathway: UMP from uridine
Step 1 of 1: uridine/cytidine kinase (EC 2.7.1.48). Genes: udk (Calab_0823, H1XU18)
  uridine + ATP = UMP + ADP + H(+) [RHEA:16825]
  cytidine + ATP = CMP + ADP + H(+) [RHEA:24674]

Pathway: UMP biosynthesis via salvage pathway (pyrimidine metabolism) in Caldithrix abyssi DSM 13497.
